Pathway: Mycolic acid biosynthesis - Protaetiibacter sp. SSC-01
KEGG pathway proa00074
Organism: Protaetiibacter sp. SSC-01 (Prokaryotes > Bacteria > Actinomycetota > Protaetiibacter)
The steps and any description are KEGG's general ones. This genome's genes are matched to them by orthology.
Only part of this genome's gene assignments is listed here.
Class: Metabolism > Lipid metabolism

Mycolic acids are alpha-alkyl, beta-hydroxy long-chain fatty acids, which are essential components of the cell walls of mycobacteria and related bacteria such as Nocardia and Rhodococcus. The structures of mycolic acids are composed of a meromycolic chain and an alpha-branch. Functional groups and carbon chain lengths vary depending on the genus, species and strain levels of bacteria. Corynebacteria also synthesize mycolic acids, called corynomycolic acids, which are shorter and less modified than mycobacterial mycolic acids. In mycobacteria, the biosynthetic pathway starts with de novo synthesis and elongation of fatty acids by FAS I and FAS II, respectively. FAS II products undergo further elongation, desaturation and modification to produce meromycolic acids, while carboxylation of very-long-chain acyl-CoA further elongated by FAS I yields carboxyacyl-CoA (alpha-branch). Mycolic beta-ketoester formed by condensation of the activated meromycolic chain and the carboxylated acyl chain, upon reduction, leads to the mature mycolate, TMM (trehalose monomycolate). Mycolyltransferase (Ag85) then catalyzes the transfer of a mycolate from TMM to the cell wall arabinogalactan and to other TMMs to form mAGP and TDM (trehalose dimycolate), respectively.

## Reactions
- Very-long-chain acyl-CoA => Very-long-chain alpha-carboxyacyl-CoA. ATP + Very-long-chain acyl-CoA + HCO3- <=> ADP + Orthophosphate + Very-long-chain alpha-carboxyacyl-CoA (R13256, EC 6.4.1.-). Catalysed by propionyl-CoA/long-chain acyl-CoA carboxylase carboxyl transferase subunit: H4J02_11430.
